Organism: Lotus japonicus
Source: MapMan bin assignment (PLAZA 5.0)

Genes assigned to this bin (7):
Lj1g0014999, Lj3g0025523, Lj1g0003550, Lj3g0000852, Lj6g0016714, Lj2g0001557, Lj1g0014131

MapMan bin: Carbohydrate metabolism > oxidative pentose phosphate pathway > oxidative phase > glucose-6-phosphate dehydrogenase
Identifier: 3.9.1.1
Parent bin: Carbohydrate metabolism > oxidative pentose phosphate pathway > oxidative phase
